Pathway: Starch and sucrose metabolism - Flavobacterium okayamense
KEGG pathway fok00500
Organism: Flavobacterium okayamense (Prokaryotes > Bacteria > Bacteroidota > Flavobacterium)
Projected from a reference pathway through KEGG orthologs, so not all of it need apply to this organism.
Only part of this genome's gene assignments is listed here.
Class: Metabolism > Carbohydrate metabolism

[Reactions]
  ADP-glucose => Amylose. ADP-glucose + Amylose <=> ADP + Amylose (R02421, EC 2.4.1.21). Catalysed by starch synthase: KK2020170_08490.
  D-Glucose 6-phosphate <=> D-Fructose 6-phosphate (R00771, EC 5.3.1.9). Catalysed by glucose-6-phosphate isomerase: pgi (KK2020170_05670).
  D-Fructose => D-Fructose 6-phosphate. ATP + D-Fructose <=> ADP + D-Fructose 6-phosphate (R00760, EC 2.7.1.4). Catalysed by fructokinase: ydjE (KK2020170_10110).
